Organism: Glycine max
Source: MapMan bin assignment (PLAZA 5.0)

Cation antiporter (15):
LOC100799808, LOC100799276, LOC100816844, LOC100775769, LOC100802344, Glyma.11G178700, LOC100804380, LOC100779440, LOC100778821, LOC100816231, Glyma.03G058500, LOC100806000, LOC100782052, LOC100797538, LOC100792408

Cation:calcium cation exchanger (9):
- Glyma.04G210900
- LOC100775437 (cation/calcium exchanger 5)
- LOC100787016 (cation/calcium exchanger 2)
- LOC100796101 (cation/calcium exchanger 4-like)
- LOC100801583 (cation/calcium exchanger 4)
- LOC100811635 (cation/calcium exchanger 1)
- LOC100813848 (cation/calcium exchanger 2)
- LOC100818583 (cation/calcium exchanger 1)
- LOC100819204 (cation/calcium exchanger 1)

Magnesium cation:proton antiporter (1):
LOC100792839

Cation exchanger (6):
Glyma.12G228032, Glyma.12G227966, LOC100809896, LOC100800452, LOC100799062, LOC100798009

MapMan bin: Solute transport > carrier-mediated transport > CDF superfamily > CaCA family
Identifier: 24.2.9.1
Parent bin: Solute transport > carrier-mediated transport > CDF superfamily
Child terms with annotated genes: Solute transport > carrier-mediated transport > CDF superfamily > CaCA family > cation antiporter (CAX) (15); Solute transport > carrier-mediated transport > CDF superfamily > CaCA family > cation:calcium cation exchanger (CCX) (9); Solute transport > carrier-mediated transport > CDF superfamily > CaCA family > magnesium cation:proton antiporter (MHX) (1); Solute transport > carrier-mediated transport > CDF superfamily > CaCA family > cation exchanger (NCL/EF-CAX) (6)
